Organism: Microvirga thermotolerans. Proteins placed by automatic annotation (unreviewed entries).

Sub-pathway: L-glutamate from L-proline
Step 2 of 2: L-glutamate gamma-semialdehyde dehydrogenase (EC 1.2.1.88); proline dehydrogenase (EC 1.5.5.2). Genes: putA (GDR74_02605, A0A5P9JVJ2)
  L-glutamate 5-semialdehyde + NAD(+) + H2O = L-glutamate + NADH + 2 H(+) [RHEA:30235]
  L-proline + a quinone = (S)-1-pyrroline-5-carboxylate + a quinol + H(+) [RHEA:23784]

Pathway: L-proline degradation into L-glutamate (amino-acid degradation) in Microvirga thermotolerans.
